Organism: Mus musculus (translated from human by orthology)

Regulation collected from pathway and interaction resources:
Ar (Androgen receptor) regulates transcription of [this gene product] [HTRIdb; PMID 20610535]
Gata2 (Endothelial transcription factor GATA-2) induces transcription of [this gene product] [ORegAnno, DoRothEA confidence D; PMID 22951020]
Binding partners, no direction known: Cdr2 [HINT, HuRI, IntAct; PMID 33961781, 25416956, 32296183]; Cdr2l [HINT, HuRI, IntAct; PMID 33961781, 32296183]

Target: 4930579G24Rik
Identifier: Q3UUX7
Protein name: Uncharacterized protein C4orf46 homolog